Organism: Daucus carota
Source: MapMan bin assignment (PLAZA 5.0)

Genes assigned to this bin (3):
- DCAR_022589
- DCAR_013198
- DCAR_017105

MapMan bin: Cell cycle organisation > cytokinesis > phragmoplast microtubule organization > microtubule-associated protein (MAP65-2)
Identifier: 13.4.3.6
Parent bin: Cell cycle organisation > cytokinesis > phragmoplast microtubule organization
